# Xylene degradation - Phaeobacter porticola
KEGG pathway php00622
Organism: Phaeobacter porticola (Prokaryotes > Bacteria > Alphaproteobacteria > Phaeobacter)
Genes are placed on KEGG's reference pathway by orthology. The organism may not use every step.
Class: Metabolism > Xenobiotics biodegradation and metabolism

[Reactions]
- 4-Hydroxy-2-oxopentanoate => Pyruvate + Acetaldehyde. Acetaldehyde + Pyruvate <=> 4-Hydroxy-2-oxopentanoate (R00750, EC 4.1.3.39). Catalysed by 4-hydroxy 2-oxovalerate aldolase: leuA_2 (PhaeoP97_04061).
- Acetaldehyde <=> Acetyl-CoA. Acetaldehyde + CoA + NAD+ <=> Acetyl-CoA + NADH + H+ (R00228, EC 1.2.1.10). Catalysed by acetaldehyde dehydrogenase: bphJ (PhaeoP97_04062).
